MapMan bin: Protein modification > lipidation > glycophosphatidylinositol (GPI) anchor addition > GPI pre-assembly > phosphodiesterase (PIG-O)
Species: Lotus japonicus
Database: MapMan bin assignment (MapMan store resource 543)
Identifier: 18.3.4.1.8
Parent bin: Protein modification > lipidation > glycophosphatidylinositol (GPI) anchor addition > GPI pre-assembly

Genes assigned to this bin (2):
- lotjagi2g1v0125700
- lotjagi4g1v0317600
